AGORA2 Collinsella aerofaciens ERR2230112: Urea cycle
Organism: Collinsella aerofaciens ERR2230112
7 reactions and 7 genes.

1. N-acetylglutamate synthase, EC 2.3.1.1
   Acetyl-CoA + L-glutamate → N-acetyl-L-glutamate(2-) + CoA + H+  (cytosol)
   Genes: ERR2230112.contigs.RAST.CDS.887

2. Acetylornithine deacetylase, reversible, EC 3.5.1.14, 3.5.1.16
   N(2)-acetyl-L-ornithine + H2O ⇌ Acetate + Ornithine  (cytosol)
   Genes: ERR2230112.contigs.RAST.CDS.1156 or ERR2230112.contigs.RAST.CDS.130

3. ornithine carbamoyltransferase, EC 2.1.3.3
   Carbamoyl phosphate + Ornithine ⇌ L-citrulline + H+ + phosphate  (cytosol)
   Genes: ERR2230112.contigs.RAST.CDS.193 or ERR2230112.contigs.RAST.CDS.231 or ERR2230112.contigs.RAST.CDS.1155

4. Ornithine Decarboxylase, EC 4.1.1.17
   H+ + Ornithine → CO2 + Putrescine  (cytosol)

5. Spermidine Synthase, EC 2.5.1.16
   S-Adenosylmethioninamine + Putrescine → 5-Methylthioadenosine + H+ + Spermidine  (cytosol)

6. N-acetyl-g-glutamyl-phosphate reductase, EC 1.2.1.38
   2-acetamido-5-oxopentanoate + NADP+ + phosphate ⇌ N-acetyl-L-gamma-glutamyl phosphate(3-) + H+ + NADPH  (cytosol)
   Genes: ERR2230112.contigs.RAST.CDS.888

7. L-Glutamate 5-Semialdehyde Dehydratase (Spontaneous)
   L-Glutamate 5-semialdehyde → 1-Pyrroline-5-carboxylate + H2O + H+  (cytosol)

Genes: ERR2230112.contigs.RAST.CDS.887, ERR2230112.contigs.RAST.CDS.1156, ERR2230112.contigs.RAST.CDS.130, ERR2230112.contigs.RAST.CDS.888, ERR2230112.contigs.RAST.CDS.193, ERR2230112.contigs.RAST.CDS.231, ERR2230112.contigs.RAST.CDS.1155